# Alanine, aspartate and glutamate metabolism - Daphnia magna (water flea)
KEGG pathway dmk00250
Organism: Daphnia magna (water flea) (Eukaryotes > Animals > other Arthropods > Crustaceans)
Projected from a reference pathway through KEGG orthologs, so not all of it need apply to this organism.
Class: Metabolism > Amino acid metabolism

[GABA (gamma-Aminobutyrate) shunt (module M00027, complete in this genome)]
1) L-Glutamate => 4-Aminobutanoate. L-Glutamate <=> 4-Aminobutanoate + CO2 (R00261, EC 4.1.1.15). Catalysed by glutamate decarboxylase: Gad1 (116928023).
2) 4-Aminobutanoate <=> Succinate semialdehyde. 4-Aminobutanoate + 2-Oxoglutarate <=> Succinate semialdehyde + L-Glutamate (R01648, EC 2.6.1.19). Catalysed by 4-aminobutyrate aminotransferase / (S)-3-amino-2-methylpropionate transaminase: 116920255, 116927435, 116933739.
3) Succinate semialdehyde => Succinate. Succinate semialdehyde + NAD+ + H2O <=> Succinate + NADH + H+ (R00713, EC 1.2.1.24). Catalysed by succinate-semialdehyde dehydrogenase: Ssadh (116920254).

[Further reactions]
* L-Glutamate <=> Ammonia + 2-Oxoglutarate. L-Glutamate + NAD+ + H2O <=> 2-Oxoglutarate + Ammonia + NADH + H+ (R00243, EC 1.4.1.3). Catalysed by glutamate dehydrogenase (NAD(P)+): Gdh (116930965).
* L-Glutamine + 2-Oxoglutarate => L-Glutamate. 2 L-Glutamate + NAD+ <=> L-Glutamine + 2-Oxoglutarate + NADH + H+ (R00093, EC 1.4.1.14). Catalysed by glutamate synthase (NADH): 116920522.
* L-Glutamate <=> Ammonia + 2-Oxoglutarate. L-Glutamate + NADP+ + H2O <=> 2-Oxoglutarate + Ammonia + NADPH + H+ (R00248, EC 1.4.1.3). Catalysed by glutamate dehydrogenase (NAD(P)+): Gdh.
* L-Glutamate => L-Glutamine. ATP + L-Glutamate + Ammonia <=> ADP + Orthophosphate + L-Glutamine (R00253, EC 6.3.1.2). Catalysed by glutamine synthetase: Gs2 (116917541).
* L-Glutamine => Ammonia + L-Glutamate. L-Glutamine + H2O <=> L-Glutamate + Ammonia (R00256, EC 3.5.1.2, 6.3.5.5). Catalysed by glutaminase: GLS (116922051); carbamoyl-phosphate synthase / aspartate carbamoyltransferase / dihydroorotase: rudimentary (116934362).
* L-Glutamine => Carbamoyl phosphate. 2 ATP + L-Glutamine + HCO3- + H2O <=> 2 ADP + Orthophosphate + L-Glutamate + Carbamoyl phosphate (R00575, EC 6.3.5.5). Catalysed by carbamoyl-phosphate synthase / aspartate carbamoyltransferase / dihydroorotase: rudimentary.
* 2-Oxoglutaramate => 2-Oxoglutarate. 2-Oxoglutaramate + H2O <=> 2-Oxoglutarate + Ammonia (R00269, EC 3.5.1.3). Catalysed by omega-amidase: 116931843.
* L-Glutamine => D-Glucosamine 6-phosphate. L-Glutamine + D-Fructose 6-phosphate <=> L-Glutamate + D-Glucosamine 6-phosphate (R00768, EC 2.6.1.16). Catalysed by glutamine---fructose-6-phosphate transaminase (isomerizing): 116921440.
* (S)-1-Pyrroline-5-carboxylate <=> L-Glutamate. (S)-1-Pyrroline-5-carboxylate + NAD+ + 2 H2O <=> L-Glutamate + NADH + H+ (R00707, EC 1.2.1.88). Catalysed by 1-pyrroline-5-carboxylate dehydrogenase: P5CDh1 (116918909).
* (S)-1-Pyrroline-5-carboxylate <=> L-Glutamate. (S)-1-Pyrroline-5-carboxylate + NADP+ + 2 H2O <=> L-Glutamate + NADPH + H+ (R00708, EC 1.2.1.88). Catalysed by 1-pyrroline-5-carboxylate dehydrogenase: P5CDh1.
* L-Alanine <=> Pyruvate. L-Alanine + 2-Oxoglutarate <=> Pyruvate + L-Glutamate (R00258, EC 2.6.1.2). Catalysed by alanine transaminase: 116919800.
* L-Alanine => Pyruvate. L-Alanine + Glyoxylate <=> Pyruvate + Glycine (R00369, EC 2.6.1.44). Catalysed by alanine-glyoxylate transaminase / (R)-3-amino-2-methylpropionate-pyruvate transaminase: 116918821; alanine-glyoxylate transaminase / serine-glyoxylate transaminase / serine-pyruvate transaminase: Agxt (116919238).
* 2-Oxosuccinamate => Oxaloacetate. 2-Oxosuccinamate + H2O <=> Oxaloacetate + Ammonia (R00348, EC 3.5.1.3). Catalysed by omega-amidase: 116931843.
* L-Aspartate <=> Oxaloacetate. L-Aspartate + 2-Oxoglutarate <=> Oxaloacetate + L-Glutamate (R00355, EC 2.6.1.1). Catalysed by aspartate aminotransferase, cytoplasmic: Got1 (116922889); aspartate aminotransferase, mitochondrial: Got2 (116921541).
* D-Aspartate => Oxaloacetate. D-Aspartate + H2O + Oxygen <=> Oxaloacetate + Ammonia + Hydrogen peroxide (R00359, EC 1.4.3.1). Catalysed by D-aspartate oxidase: Daao1 (116919886).
* L-Asparagine => L-Aspartate. L-Asparagine + H2O <=> L-Aspartate + Ammonia (R00485, EC 3.5.1.1). Catalysed by L-asparaginase / beta-aspartyl-peptidase: 116916739, 116931248.
* L-Aspartate => N6-(1,2-Dicarboxyethyl)-AMP. GTP + IMP + L-Aspartate <=> GDP + Orthophosphate + N6-(1,2-Dicarboxyethyl)-AMP (R01135, EC 6.3.4.4). Catalysed by adenylosuccinate synthase: Adss (116924990).
* N6-(1,2-Dicarboxyethyl)-AMP => Fumarate. N6-(1,2-Dicarboxyethyl)-AMP <=> Fumarate + AMP (R01083, EC 4.3.2.2). Catalysed by adenylosuccinate lyase: Adsl (116931043).
* L-Aspartate => N-Carbamoyl-L-aspartate. Carbamoyl phosphate + L-Aspartate <=> Orthophosphate + N-Carbamoyl-L-aspartate (R01397, EC 2.1.3.2). Catalysed by carbamoyl-phosphate synthase / aspartate carbamoyltransferase / dihydroorotase: rudimentary.
* L-Aspartate => N-(L-Arginino)succinate. ATP + L-Citrulline + L-Aspartate <=> AMP + Diphosphate + N-(L-Arginino)succinate (R01954, EC 6.3.4.5). Catalysed by argininosuccinate synthase: Ass (116917774).
* N-(L-Arginino)succinate => Fumarate. N-(L-Arginino)succinate <=> Fumarate + L-Arginine (R01086, EC 4.3.2.1). Catalysed by argininosuccinate lyase: Argl (116919368).
* N-Acetylaspartylglutamate => N-Acetyl-L-aspartate. N-Acetylaspartylglutamate + H2O <=> N-Acetyl-L-aspartate + L-Glutamate (R10687, EC 3.4.17.21). Catalysed by glutamate carboxypeptidase II (folate hydrolase 1): 116924614, 116932392.
* N-Acetylaspartylglutamylglutamate => N-Acetylaspartylglutamate. N-Acetylaspartylglutamylglutamate + H2O <=> N-Acetylaspartylglutamate + L-Glutamate (R10688, EC 3.4.17.21). Catalysed by glutamate carboxypeptidase II (folate hydrolase 1): 116924614, 116932392.

[Modules complete in this genome]
* GABA (gamma-Aminobutyrate) shunt (M00027)
